Regulon: LOC103844107 targets
Species: Brassica rapa
Database: PlantRegMap

Genes with the motif in their promoter (1756):
LOC103827535, LOC103827593, LOC103827597, LOC103827646, LOC103827664, LOC103827731, LOC103827757, LOC103827762, LOC103827773, LOC103827871, LOC103827891, LOC103827903, LOC103828038, LOC103828044, LOC103828075, LOC103828134, LOC103828212, LOC103828219, LOC103828224, LOC103828238, LOC103828239, LOC103828269, LOC103828302, LOC103828315, LOC103828322,
LOC103828338, LOC103828388, LOC103828466, LOC103828467, LOC103828540, LOC103828550, LOC103828614, LOC103828627, LOC103828741, LOC103828766, LOC103828834, LOC103828850, LOC103828901, LOC103828913, LOC103828959, LOC103828960, LOC103828972, LOC103829007, LOC103829008, LOC103829043, LOC103829057, LOC103829061, LOC103829103, LOC103829104, LOC103829110,
LOC103829191, LOC103829268, LOC103829280, LOC103829327, LOC103829334, LOC103829379, LOC103829387, LOC103829402, LOC103829460, LOC103829475, LOC103829491, LOC103829492, LOC103829495, LOC103829516, LOC103829599, LOC103829623, LOC103829624, LOC103829636, LOC103829654, LOC103829705, LOC103829815, LOC103829818, LOC103829885, LOC103829914, LOC103830034,
LOC103830058, LOC103830079, LOC103830093, LOC103830119, LOC103830154, LOC103830158, LOC103830217, LOC103830240, LOC103830241, LOC103830314, LOC103830319, LOC103830364, LOC103830395, LOC103830398, LOC103830456, LOC103830475, LOC103830492, LOC103830608, LOC103830613, LOC103830626, LOC103830640, LOC103830680, LOC103830682, LOC103830683, LOC103830712,
LOC103830769, LOC103830785, LOC103830794, LOC103830838, LOC103830879, LOC103830880, LOC103830928, LOC103830948, LOC103830952, LOC103831100, LOC103831129, LOC103831131, LOC103831136, LOC103831148, LOC103831149, LOC103831190, LOC103831236, LOC103831268, LOC103831285, LOC103831315, LOC103831329, LOC103831342, LOC103831345, LOC103831381, LOC103831390,
LOC103831407, LOC103831414, LOC103831418, LOC103831420, LOC103831434, LOC103831435, LOC103831436, LOC103831443, LOC103831450, LOC103831458, LOC103831467, LOC103831482, LOC103831551, LOC103831569, LOC103831575, LOC103831623, LOC103831639, LOC103831660, LOC103831663, LOC103831709, LOC103831744, LOC103831760, LOC103831766, LOC103831775, LOC103831778,
LOC103831819, LOC103831864, LOC103831878, LOC103831879, LOC103831908, LOC103831914, LOC103831941, LOC103831947, LOC103831970, LOC103831993, LOC103832012, LOC103832039, LOC103832068, LOC103832071, LOC103832074, LOC103832103, LOC103832151, LOC103832196, LOC103832261, LOC103832267, LOC103832270, LOC103832282, LOC103832283, LOC103832284, LOC103832298,
LOC103832315, LOC103832341, LOC103832342, LOC103832362, LOC103832370, LOC103832371, LOC103832408, LOC103832625, LOC103832669, LOC103832679, LOC103832687, LOC103832720, LOC103832918, LOC103833030, LOC103833095, LOC103833108, LOC103833141, LOC103833173, LOC103833202, LOC103833213, LOC103833267, LOC103833289, LOC103833350, LOC103833355, LOC103833402,
LOC103833407, LOC103833426, LOC103833486, LOC103833496, LOC103833509, LOC103833534, LOC103833658, LOC103833671, LOC103833686, LOC103833696, LOC103833697, LOC103833718, LOC103833724, LOC103833750, LOC103833824, LOC103833946, LOC103833953, LOC103833959, LOC103834032, LOC103834048, LOC103834060, LOC103834097, LOC103834116, LOC103834117, LOC103834156,
LOC103834291, LOC103834300, LOC103834302, LOC103834318, LOC103834356, LOC103834360, LOC103834366, LOC103834378, LOC103834403, LOC103834413, LOC103834424, LOC103834428, LOC103834439, LOC103834474, LOC103834490, LOC103834497, LOC103834500, LOC103834593, LOC103834617, LOC103834621, LOC103834636, LOC103834638, LOC103834729, LOC103834745, LOC103834766,
LOC103834844, LOC103834856, LOC103834904, LOC103834950, LOC103834963, LOC103835057, LOC103835093, LOC103835099, LOC103835114, LOC103835115, LOC103835121, LOC103835167, LOC103835177, LOC103835199, LOC103835208, LOC103835209, LOC103835241, LOC103835243, LOC103835244, LOC103835245, LOC103835246, LOC103835263, LOC103835304, LOC103835318, LOC103835372,
LOC103835394, LOC103835395, LOC103835399, LOC103835427, LOC103835501, LOC103835522, LOC103835542, LOC103835568, LOC103835572, LOC103835587, LOC103835592, LOC103835661, LOC103835716, LOC103835721, LOC103835758, LOC103835798, LOC103835804, LOC103835873, LOC103835949, LOC103835992, LOC103836010, LOC103836040, LOC103836095, LOC103836117, LOC103836120,
LOC103836163, LOC103836223, LOC103836228, LOC103836251, LOC103836252, LOC103836310, LOC103836329, LOC103836412, LOC103836447, LOC103836454, LOC103836470, LOC103836471, LOC103836497, LOC103836547, LOC103836575, LOC103836578, LOC103836618, LOC103836626, LOC103836650, LOC103836670, LOC103836702, LOC103836773, LOC103836801, LOC103836809, LOC103836828,
LOC103836843, LOC103836851, LOC103836900, LOC103836918, LOC103836994, LOC103837104, LOC103837141, LOC103837145, LOC103837151, LOC103837155, LOC103837157, LOC103837186, LOC103837198, LOC103837239, LOC103837281, LOC103837320, LOC103837321, LOC103837324, LOC103837342, LOC103837345, LOC103837355, LOC103837359, LOC103837390, LOC103837417, LOC103837466,
LOC103837485, LOC103837487, LOC103837549, LOC103837658, LOC103837674, LOC103837722, LOC103837753, LOC103837759, LOC103837760, LOC103837761, LOC103837779, LOC103837780, LOC103837799, LOC103837806, LOC103837815, LOC103837835, LOC103837838, LOC103837882, LOC103837885, LOC103837901, LOC103837968, LOC103837976, LOC103838013, LOC103838019, LOC103838057,
LOC103838086, LOC103838095, LOC103838155, LOC103838170, LOC103838209, LOC103838210, LOC103838213, LOC103838235, LOC103838315, LOC103838317, LOC103838328, LOC103838335, LOC103838355, LOC103838382, LOC103838468, LOC103838469, LOC103838470, LOC103838491, LOC103838535, LOC103838590, LOC103838591, LOC103838596, LOC103838632, LOC103838649, LOC103838750,
LOC103838775, LOC103838788, LOC103838799, LOC103838858, LOC103838882, LOC103838892, LOC103838949, LOC103838976, LOC103838991, LOC103838998, LOC103839008, LOC103839024, LOC103839027, LOC103839067, LOC103839075, LOC103839078, LOC103839094, LOC103839126, LOC103839275, LOC103839328, LOC103839343, LOC103839355, LOC103839380, LOC103839383, LOC103839389,
LOC103839390, LOC103839405, LOC103839415, LOC103839453, LOC103839456, LOC103839480, LOC103839486, LOC103839534, LOC103839543, LOC103839562, LOC103839571, LOC103839594, LOC103839602, LOC103839604, LOC103839643, LOC103839675, LOC103839676, LOC103839679, LOC103839739, LOC103839749, LOC103839834, LOC103839947, LOC103839985, LOC103840068, LOC103840083,
LOC103840090, LOC103840107, LOC103840140, LOC103840158, LOC103840175, LOC103840303, LOC103840304, LOC103840306, LOC103840315, LOC103840392, LOC103840402, LOC103840411, LOC103840450, LOC103840453, LOC103840473, LOC103840523, LOC103840606, LOC103840627, LOC103840684, LOC103840695, LOC103840713, LOC103840716, LOC103840727, LOC103840750, LOC103840784,
LOC103840813, LOC103840821, LOC103840868, LOC103840869, LOC103841005, LOC103841006, LOC103841021, LOC103841035, LOC103841074, LOC103841177, LOC103841211, LOC103841249, LOC103841408, LOC103841424, LOC103841431, LOC103841448, LOC103841458, LOC103841479, LOC103841520, LOC103841524, LOC103841559, LOC103841565, LOC103841592, LOC103841594, LOC103841597,
LOC103841599, LOC103841644, LOC103841659, LOC103841667, LOC103841695, LOC103841703, LOC103841709, LOC103841716, LOC103841718, LOC103841721, LOC103841722, LOC103841725, LOC103841735, LOC103841754, LOC103841792, LOC103841818, LOC103841830, LOC103841891, LOC103841906, LOC103841925, LOC103841927, LOC103841957, LOC103841973, LOC103841987, LOC103842017,
LOC103842025, LOC103842108, LOC103842181, LOC103842246, LOC103842285, LOC103842300, LOC103842351, LOC103842352, LOC103842359, LOC103842414, LOC103842419, LOC103842436, LOC103842494, LOC103842507, LOC103842520, LOC103842534, LOC103842547, LOC103842570, LOC103842586, LOC103842599, LOC103842600, LOC103842626, LOC103842627, LOC103842645, LOC103842692,
LOC103842724, LOC103842770, LOC103842863, LOC103842916, LOC103842961, LOC103842968, LOC103842971, LOC103843098, LOC103843167, LOC103843195, LOC103843259, LOC103843262, LOC103843274, LOC103843275, LOC103843316, LOC103843422, LOC103843452, LOC103843454, LOC103843485, LOC103843492, LOC103843495, LOC103843496, LOC103843499, LOC103843500, LOC103843501,
LOC103843538, LOC103843551, LOC103843559, LOC103843605, LOC103843614, LOC103843615, LOC103843643, LOC103843659, LOC103843693, LOC103843711, LOC103843727, LOC103843760, LOC103843790, LOC103843833, LOC103843835, LOC103843844, LOC103843877, LOC103843929, LOC103843948, LOC103843988, LOC103844048, LOC103844055, LOC103844077, LOC103844085, LOC103844098,
LOC103844156, LOC103844165, LOC103844190, LOC103844264, LOC103844276, LOC103844306, LOC103844308, LOC103844412, LOC103844437, LOC103844468, LOC103844469, LOC103844496, LOC103844542, LOC103844545, LOC103844565, LOC103844573, LOC103844576, LOC103844578, LOC103844608, LOC103844649, LOC103844655, LOC103844804, LOC103844850, LOC103844866, LOC103844874,
LOC103844916, LOC103844932, LOC103844941, LOC103844946, LOC103844965, LOC103844966, LOC103845010, LOC103845020, LOC103845022, LOC103845051, LOC103845068, LOC103845077, LOC103845096, LOC103845109, LOC103845117, LOC103845178, LOC103845198, LOC103845211, LOC103845214, LOC103845215, LOC103845261, LOC103845329, LOC103845340, LOC103845381, LOC103845382,
LOC103845432, LOC103845451, LOC103845452, LOC103845468, LOC103845519, LOC103845529, LOC103845580, LOC103845602, LOC103845657, LOC103845666, LOC103845720, LOC103845749, LOC103845759, LOC103845795, LOC103845840, LOC103845885, LOC103845896, LOC103845934, LOC103845945, LOC103846014, LOC103846061, LOC103846093, LOC103846094, LOC103846105, LOC103846109,
LOC103846220, LOC103846222, LOC103846228, LOC103846241, LOC103846257, LOC103846277, LOC103846283, LOC103846379, LOC103846420, LOC103846423, LOC103846428, LOC103846441, LOC103846448, LOC103846449, LOC103846452, LOC103846462, LOC103846468, LOC103846483, LOC103846484, LOC103846508, LOC103846510, LOC103846511, LOC103846556, LOC103846624, LOC103846662,
LOC103846687, LOC103846739, LOC103846740, LOC103846911, LOC103846918, LOC103846969, LOC103847031, LOC103847106, LOC103847115, LOC103847159, LOC103847174, LOC103847186, LOC103847208, LOC103847263, LOC103847353, LOC103847366, LOC103847369, LOC103847507, LOC103847517, LOC103847520, LOC103847537, LOC103847541, LOC103847562, LOC103847585, LOC103847738,
LOC103847751, LOC103847752, LOC103847780, LOC103847782, LOC103847908, LOC103847948, LOC103848194, LOC103848233, LOC103848244, LOC103848256, LOC103848261, LOC103848292, LOC103848296, LOC103848348, LOC103848377, LOC103848433, LOC103848444, LOC103848466, LOC103848473, LOC103848479, LOC103848484, LOC103848506, LOC103848522, LOC103848541, LOC103848545,
LOC103848566, LOC103848634, LOC103848635, LOC103848669, LOC103848681, LOC103848682, LOC103848728, LOC103848737, LOC103848764, LOC103848884, LOC103848899, LOC103848928, LOC103848932, LOC103849014, LOC103849090, LOC103849125, LOC103849243, LOC103849262, LOC103849272, LOC103849282, LOC103849296, LOC103849311, LOC103849402, LOC103849437, LOC103849450,
LOC103849512, LOC103849552, LOC103849600, LOC103849612, LOC103849646, LOC103849701, LOC103849703, LOC103849732, LOC103849739, LOC103849799, LOC103849840, LOC103849870, LOC103849902, LOC103849916, LOC103849921, LOC103850015, LOC103850062, LOC103850070, LOC103850125, LOC103850159, LOC103850204, LOC103850206, LOC103850220, LOC103850273, LOC103850306,
LOC103850344, LOC103850348, LOC103850392, LOC103850402, LOC103850424, LOC103850477, LOC103850504, LOC103850506, LOC103850507, LOC103850519, LOC103850528, LOC103850532, LOC103850562, LOC103850587, LOC103850598, LOC103850617, LOC103850712, LOC103850721, LOC103850733, LOC103850760, LOC103850761, LOC103850845, LOC103850856, LOC103850870, LOC103850916,
LOC103850918, LOC103850947, LOC103850962, LOC103850966, LOC103850968, LOC103850969, LOC103850979, LOC103850980, LOC103850991, LOC103850996, LOC103851036, LOC103851042, LOC103851086, LOC103851131, LOC103851135, LOC103851137, LOC103851138, LOC103851161, LOC103851167, LOC103851190, LOC103851193, LOC103851224, LOC103851227, LOC103851234, LOC103851236,
LOC103851250, LOC103851297, LOC103851332, LOC103851365, LOC103851453, LOC103851473, LOC103851475, LOC103851508, LOC103851514, LOC103851571, LOC103851612, LOC103851618, LOC103851642, LOC103851655, LOC103851657, LOC103851666, LOC103851667, LOC103851691, LOC103851693, LOC103851694, LOC103851748, LOC103851781, LOC103851793, LOC103851815, LOC103851820,
LOC103851898, LOC103851914, LOC103851923, LOC103851931, LOC103851944, LOC103851951, LOC103851952, LOC103851953, LOC103851979, LOC103852039, LOC103852096, LOC103852122, LOC103852155, LOC103852174, LOC103852192, LOC103852242, LOC103852251, LOC103852279, LOC103852280, LOC103852341, LOC103852353, LOC103852371, LOC103852374, LOC103852466, LOC103852471,
LOC103852477, LOC103852534, LOC103852615, LOC103852696, LOC103852705, LOC103852717, LOC103852768, LOC103852778, LOC103852779, LOC103852780, LOC103852816, LOC103852874, LOC103852896, LOC103852912, LOC103852958, LOC103852975, LOC103852977, LOC103852989, LOC103853006, LOC103853025, LOC103853062, LOC103853074, LOC103853094, LOC103853149, LOC103853204,
LOC103853206, LOC103853218, LOC103853229, LOC103853336, LOC103853376, LOC103853378, LOC103853384, LOC103853386, LOC103853407, LOC103853412, LOC103853442, LOC103853478, LOC103853491, LOC103853509, LOC103853714, LOC103853787, LOC103853800, LOC103853802, LOC103853859, LOC103853927, LOC103853965, LOC103854038, LOC103854079, LOC103854082, LOC103854094,
LOC103854096, LOC103854101, LOC103854133, LOC103854134, LOC103854168, LOC103854192, LOC103854208, LOC103854264, LOC103854322, LOC103854328, LOC103854333, LOC103854345, LOC103854360, LOC103854379, LOC103854396, LOC103854415, LOC103854558, LOC103854563, LOC103854573, LOC103854578, LOC103854594, LOC103854645, LOC103854666, LOC103854701, LOC103854729,
LOC103854754, LOC103854759, LOC103854806, LOC103854834, LOC103854835, LOC103854836, LOC103854837, LOC103854934, LOC103855003, LOC103855014, LOC103855029, LOC103855058, LOC103855065, LOC103855100, LOC103855114, LOC103855122, LOC103855127, LOC103855147, LOC103855174, LOC103855184, LOC103855227, LOC103855261, LOC103855401, LOC103855405, LOC103855418,
LOC103855419, LOC103855434, LOC103855462, LOC103855532, LOC103855593, LOC103855597, LOC103855610, LOC103855635, LOC103855641, LOC103855642, LOC103855674, LOC103855695, LOC103855716, LOC103855789, LOC103855817, LOC103855818, LOC103855823, LOC103855824, LOC103855858, LOC103855914, LOC103855945, LOC103855956, LOC103855980, LOC103855983, LOC103856001,
LOC103856043, LOC103856130, LOC103856137, LOC103856152, LOC103856184, LOC103856204, LOC103856207, LOC103856224, LOC103856226, LOC103856235, LOC103856253, LOC103856264, LOC103856287, LOC103856335, LOC103856705, LOC103856782, LOC103856811, LOC103856814, LOC103856830, LOC103856835, LOC103856850, LOC103856870, LOC103856875, LOC103856904, LOC103856917,
LOC103856928, LOC103856929, LOC103856948, LOC103856950, LOC103856951, LOC103856961, LOC103856997, LOC103857003, LOC103857060, LOC103857098, LOC103857138, LOC103857185, LOC103857187, LOC103857214, LOC103857221, LOC103857229, LOC103857237, LOC103857288, LOC103857387, LOC103857414, LOC103857423, LOC103857434, LOC103857455, LOC103857478, LOC103857479,
LOC103857547, LOC103857569, LOC103857614, LOC103857662, LOC103857689, LOC103857714, LOC103857715, LOC103857749, LOC103857751, LOC103857779, LOC103857821, LOC103857907, LOC103857914, LOC103857948, LOC103857958, LOC103857976, LOC103857992, LOC103857997, LOC103858026, LOC103858027, LOC103858078, LOC103858090, LOC103858161, LOC103858183, LOC103858287,
LOC103858325, LOC103858336, LOC103858350, LOC103858409, LOC103858434, LOC103858440, LOC103858463, LOC103858481, LOC103858488, LOC103858536, LOC103858651, LOC103858691, LOC103858706, LOC103858708, LOC103858748, LOC103858749, LOC103858898, LOC103858903, LOC103858932, LOC103858937, LOC103858955, LOC103858974, LOC103859021, LOC103859027, LOC103859043,
LOC103859053, LOC103859085, LOC103859093, LOC103859163, LOC103859223, LOC103859261, LOC103859290, LOC103859298, LOC103859343, LOC103859348, LOC103859357, LOC103859390, LOC103859450, LOC103859515, LOC103859561, LOC103859613, LOC103859629, LOC103859631, LOC103859633, LOC103859641, LOC103859735, LOC103859778, LOC103859782, LOC103859818, LOC103859866,
LOC103859896, LOC103859900, LOC103859953, LOC103859956, LOC103860057, LOC103860059, LOC103860067, LOC103860128, LOC103860137, LOC103860141, LOC103860146, LOC103860149, LOC103860157, LOC103860159, LOC103860173, LOC103860178, LOC103860184, LOC103860186, LOC103860201, LOC103860205, LOC103860312, LOC103860554, LOC103860629, LOC103860701, LOC103860749,
LOC103860770, LOC103860892, LOC103860907, LOC103860964, LOC103861002, LOC103861013, LOC103861058, LOC103861073, LOC103861105, LOC103861118, LOC103861127, LOC103861153, LOC103861158, LOC103861187, LOC103861200, LOC103861217, LOC103861247, LOC103861250, LOC103861267, LOC103861377, LOC103861425, LOC103861446, LOC103861466, LOC103861472, LOC103861519,
LOC103861555, LOC103861572, LOC103861576, LOC103861582, LOC103861591, LOC103861593, LOC103861603, LOC103861632, LOC103861633, LOC103861642, LOC103861693, LOC103861735, LOC103861742, LOC103861766, LOC103861781, LOC103861790, LOC103861797, LOC103861834, LOC103861846, LOC103861887, LOC103861893, LOC103861897, LOC103861943, LOC103861944, LOC103861949,
LOC103861957, LOC103861991, LOC103862015, LOC103862030, LOC103862044, LOC103862067, LOC103862108, LOC103862111, LOC103862131, LOC103862178, LOC103862183, LOC103862279, LOC103862331, LOC103862342, LOC103862347, LOC103862351, LOC103862401, LOC103862455, LOC103862468, LOC103862470, LOC103862592, LOC103862599, LOC103862602, LOC103862647, LOC103862654,
LOC103862690, LOC103862691, LOC103862702, LOC103862707, LOC103862717, LOC103862719, LOC103862729, LOC103862831, LOC103862876, LOC103862889, LOC103862893, LOC103862906, LOC103862953, LOC103862972, LOC103862975, LOC103862978, LOC103862983, LOC103862994, LOC103862998, LOC103863015, LOC103863031, LOC103863045, LOC103863046, LOC103863057, LOC103863103,
LOC103863116, LOC103863135, LOC103863185, LOC103863186, LOC103863323, LOC103863324, LOC103863331, LOC103863340, LOC103863352, LOC103863355, LOC103863364, LOC103863430, LOC103863447, LOC103863496, LOC103863517, LOC103863565, LOC103863576, LOC103863577, LOC103863609, LOC103863662, LOC103863673, LOC103863684, LOC103863722, LOC103863757, LOC103863761,
LOC103863764, LOC103863805, LOC103863809, LOC103863878, LOC103863890, LOC103863891, LOC103863894, LOC103863936, LOC103863978, LOC103864000, LOC103864017, LOC103864077, LOC103864160, LOC103864162, LOC103864170, LOC103864176, LOC103864242, LOC103864276, LOC103864280, LOC103864334, LOC103864343, LOC103864349, LOC103864360, LOC103864388, LOC103864414,
LOC103864416, LOC103864438, LOC103864447, LOC103864516, LOC103864518, LOC103864520, LOC103864542, LOC103864544, LOC103864555, LOC103864577, LOC103864593, LOC103864609, LOC103864611, LOC103864638, LOC103864641, LOC103864646, LOC103864658, LOC103864768, LOC103864780, LOC103864823, LOC103864834, LOC103864841, LOC103864914, LOC103864936, LOC103864959,
LOC103864981, LOC103865077, LOC103865078, LOC103865108, LOC103865122, LOC103865123, LOC103865139, LOC103865163, LOC103865173, LOC103865176, LOC103865209, LOC103865230, LOC103865253, LOC103865254, LOC103865268, LOC103865309, LOC103865310, LOC103865324, LOC103865346, LOC103865395, LOC103865396, LOC103865422, LOC103865427, LOC103865436, LOC103865468,
LOC103865474, LOC103865478, LOC103865509, LOC103865557, LOC103865581, LOC103865689, LOC103865768, LOC103865774, LOC103865790, LOC103865852, LOC103865856, LOC103865872, LOC103865886, LOC103865923, LOC103865964, LOC103865975, LOC103865989, LOC103865998, LOC103866000, LOC103866008, LOC103866027, LOC103866028, LOC103866041, LOC103866042, LOC103866054,
LOC103866105, LOC103866170, LOC103866193, LOC103866236, LOC103866237, LOC103866254, LOC103866311, LOC103866318, LOC103866323, LOC103866353, LOC103866354, LOC103866368, LOC103866372, LOC103866412, LOC103866481, LOC103866482, LOC103866495, LOC103866540, LOC103866549, LOC103866554, LOC103866557, LOC103866581, LOC103866583, LOC103866595, LOC103866680,
LOC103866682, LOC103866694, LOC103866706, LOC103866744, LOC103866848, LOC103866932, LOC103866938, LOC103866975, LOC103867012, LOC103867063, LOC103867110, LOC103867205, LOC103867232, LOC103867233, LOC103867234, LOC103867259, LOC103867318, LOC103867322, LOC103867359, LOC103867361, LOC103867364, LOC103867446, LOC103867447, LOC103867449, LOC103867452,
LOC103867463, LOC103867509, LOC103867511, LOC103867581, LOC103867620, LOC103867625, LOC103867633, LOC103867679, LOC103867693, LOC103867719, LOC103867742, LOC103867803, LOC103867804, LOC103867811, LOC103867815, LOC103867840, LOC103867846, LOC103867941, LOC103867960, LOC103868048, LOC103868084, LOC103868096, LOC103868111, LOC103868119, LOC103868136,
LOC103868153, LOC103868181, LOC103868232, LOC103868357, LOC103868376, LOC103868397, LOC103868460, LOC103868477, LOC103868491, LOC103868511, LOC103868512, LOC103868514, LOC103868526, LOC103868527, LOC103868545, LOC103868603, LOC103868615, LOC103868630, LOC103868657, LOC103868716, LOC103868717, LOC103868731, LOC103868751, LOC103868997, LOC103869009,
LOC103869027, LOC103869089, LOC103869108, LOC103869128, LOC103869135, LOC103869161, LOC103869180, LOC103869189, LOC103869244, LOC103869265, LOC103869284, LOC103869303, LOC103869304, LOC103869316, LOC103869345, LOC103869404, LOC103869449, LOC103869481, LOC103869510, LOC103869522, LOC103869538, LOC103869599, LOC103869621, LOC103869702, LOC103869723,
LOC103869760, LOC103869764, LOC103869786, LOC103869800, LOC103869812, LOC103869813, LOC103869817, LOC103869866, LOC103869908, LOC103869925, LOC103869945, LOC103869987, LOC103870001, LOC103870007, LOC103870033, LOC103870047, LOC103870071, LOC103870089, LOC103870113, LOC103870114, LOC103870155, LOC103870167, LOC103870173, LOC103870247, LOC103870308,
LOC103870309, LOC103870356, LOC103870358, LOC103870388, LOC103870389, LOC103870402, LOC103870408, LOC103870409, LOC103870476, LOC103870512, LOC103870614, LOC103870707, LOC103870754, LOC103870755, LOC103870762, LOC103870817, LOC103870846, LOC103870937, LOC103870939, LOC103870956, LOC103870988, LOC103871021, LOC103871073, LOC103871106, LOC103871196,
LOC103871205, LOC103871309, LOC103871311, LOC103871326, LOC103871341, LOC103871358, LOC103871387, LOC103871399, LOC103871404, LOC103871428, LOC103871472, LOC103871531, LOC103871556, LOC103871576, LOC103871579, LOC103871662, LOC103871663, LOC103871667, LOC103871670, LOC103871704, LOC103871795, LOC103871823, LOC103871845, LOC103871973, LOC103872008,
LOC103872009, LOC103872073, LOC103872077, LOC103872124, LOC103872134, LOC103872152, LOC103872160, LOC103872167, LOC103872176, LOC103872181, LOC103872200, LOC103872235, LOC103872236, LOC103872240, LOC103872289, LOC103872304, LOC103872317, LOC103872318, LOC103872372, LOC103872378, LOC103872400, LOC103872455, LOC103872460, LOC103872472, LOC103872475,
LOC103872480, LOC103872503, LOC103872504, LOC103872521, LOC103872536, LOC103872540, LOC103872638, LOC103872668, LOC103872669, LOC103872704, LOC103872805, LOC103872812, LOC103872833, LOC103872881, LOC103872971, LOC103873019, LOC103873051, LOC103873105, LOC103873108, LOC103873159, LOC103873265, LOC103873340, LOC103873350, LOC103873352, LOC103873364,
LOC103873385, LOC103873400, LOC103873416, LOC103873428, LOC103873442, LOC103873451, LOC103873464, LOC103873535, LOC103873542, LOC103873559, LOC103873603, LOC103873629, LOC103873697, LOC103873711, LOC103873735, LOC103873785, LOC103873824, LOC103873962, LOC103873972, LOC103873982, LOC103873996, LOC103873997, LOC103874043, LOC103874081, LOC103874105,
LOC103874113, LOC103874141, LOC103874142, LOC103874167, LOC103874175, LOC103874212, LOC103874226, LOC103874279, LOC103874306, LOC103874361, LOC103874381, LOC103874396, LOC103874405, LOC103874432, LOC103874433, LOC103874443, LOC103874446, LOC103874447, LOC103874534, LOC103874536, LOC103874549, LOC103874560, LOC103874627, LOC103874642, LOC103874646,
LOC103874692, LOC103874700, LOC103874703, LOC103874737, LOC103874765, LOC103874781, LOC103874831, LOC103874843, LOC103874844, LOC103874873, LOC103874884, LOC103874895, LOC103874899, LOC103874911, LOC103874927, LOC103874929, LOC103874980, LOC103874981, LOC103874993, LOC103875031, LOC103875044, LOC103875071, LOC103875076, LOC103875082, LOC103875232,
LOC103875245, LOC103875261, LOC103875270, LOC103875277, LOC103875321, LOC103875371, LOC103875414, LOC103875444, LOC103875445, TRNAA-CGC, TRNAC-GCA, TRNAD-GUC, TRNAF-GAA, TRNAG-GCC, TRNAG-UCC, TRNAI-AAU, TRNAK-CUU, TRNAL-AAG, TRNAM-CAU, TRNAN-GUU, TRNAP-CGG, TRNAR-ACG, TRNAR-UCG, TRNAR-UCU, TRNAS-CGA,
TRNAT-UGU, TRNAV-AAC, TRNAV-CAC, TRNAV-UAC, TRNAW-CCA, TRNAY-GUA
